MapMan bin: Cytoskeleton organisation > actin and tubulin folding > post-CCT Tubulin folding pathway > TFC tubulin folding cofactors > cofactor (TFC-A)
Species: Petunia axillaris
Database: MapMan bin assignment (PLAZA 5.0)
Identifier: 20.3.3.1.1
Parent bin: Cytoskeleton organisation > actin and tubulin folding > post-CCT Tubulin folding pathway > TFC tubulin folding cofactors

Genes assigned to this bin (2):
- Peaxi162Scf00309g00111
- Peaxi162Scf00519g00014
